# Protein homeostasis > ubiquitin-proteasome system

Organism: Lotus japonicus
Source: MapMan bin assignment (MapMan store resource 543)

Protein homeostasis > ubiquitin-proteasome system > N-degron pathways (33):
lotjagi3g1v0230300, lotjagi4g1v0238800, lotjagi3g1v0384600, lotjagi1g1v0647000, lotjagi4g1v0052000, lotjagi4g1v0330200, lotjagi5g1v0151700, lotjagi3g1v0251800, lotjagi1g1v0586200, lotjagi6g1v0072400, lotjagi1g1v0499900, lotjagi1g1v0046500, lotjagi6g1v0322200, lotjagi3g1v0407300, lotjagi6g1v0258200, lotjagi5g1v0138600, lotjagi3g1v0179400, lotjagi3g1v0081200, lotjagi4g1v0076800, lotjagi4g1v0171600_lc, lotjagi2g1v0257400, lotjagi1g1v0011000, lotjagi3g1v0325900, lotjagi3g1v0556900, lotjagi3g1v0126200,
lotjagi6g1v0346500, lotjagi1g1v0478300, lotjagi1g1v0207500, lotjagi4g1v0428400, lotjagi3g1v0240300, lotjagi1g1v0580400, lotjagi5g1v0360500, lotjagi6g1v0336300

Protein homeostasis > ubiquitin-proteasome system > ubiquitin-fold protein conjugation (514):
lotjagi1g1v0692300 lotjagi4g1v0080000 lotjagi3g1v0282100 lotjagi1g1v0271500 lotjagi4g1v0407400 lotjagi2g1v0249300 lotjagi5g1v0095800 lotjagi6g1v0299800 lotjagi1g1v0338800 lotjagi2g1v0335100_lc lotjagi1g1v0618000 lotjagi1g1v0276600 lotjagi1g1v0519300 lotjagi4g1v0146900 lotjagi6g1v0082800 lotjagi5g1v0348500 lotjagi6g1v0067400 lotjagi3g1v0525300 lotjagi5g1v0035300 lotjagi6g1v0286700 lotjagi4g1v0146800 lotjagi6g1v0286500 lotjagi6g1v0132000 lotjagi6g1v0311300 lotjagi1g1v0356100
lotjagi3g1v0493800_lc lotjagi3g1v0152700 lotjagi2g1v0017600 lotjagi1g1v0349000 lotjagi1g1v0482200_lc lotjagi4g1v0236000 lotjagi4g1v0020600 lotjagi2g1v0297200 lotjagi1g1v0389500 lotjagi1g1v0662900_lc lotjagi1g1v0477300 lotjagi4g1v0162300 lotjagi1g1v0470200 lotjagi4g1v0076300 lotjagi5g1v0019700 lotjagi4g1v0407300 lotjagi3g1v0515000 lotjagi6g1v0090000 lotjagi1g1v0088400 lotjagi1g1v0561900 lotjagi4g1v0373300 lotjagi1g1v0011800 lotjagi1g1v0335000 lotjagi1g1v0067500 lotjagi1g1v0502900
lotjagi6g1v0126000 lotjagi4g1v0364100 lotjagi1g1v0402700 lotjagi3g1v0388500 lotjagi4g1v0095700 lotjagi1g1v0652900 lotjagi4g1v0344000 lotjagi3g1v0158600 lotjagi3g1v0112100 lotjagi5g1v0263700 lotjagi4g1v0224700 lotjagi4g1v0243000_lc lotjagi4g1v0344200 lotjagi1g1v0413700 lotjagi3g1v0340100 lotjagi1g1v0215800 lotjagi4g1v0343500 lotjagi6g1v0031300 lotjagi5g1v0117000 lotjagi1g1v0342400 lotjagi4g1v0008500 lotjagi4g1v0352900 lotjagi1g1v0108400 lotjagi3g1v0382600 lotjagi3g1v0146500
lotjagi5g1v0291600 lotjagi4g1v0049200 lotjagi2g1v0408200 lotjagi1g1v0603800 lotjagi5g1v0268100 lotjagi4g1v0294900 lotjagi3g1v0390000 lotjagi1g1v0559300 lotjagi4g1v0132900 lotjagi1g1v0298700 lotjagi4g1v0344100 lotjagi1g1v0634000_lc lotjagi2g1v0072000 lotjagi2g1v0378100 lotjagi1g1v0526200 lotjagi4g1v0435600 lotjagi1g1v0460400 lotjagi3g1v0056500_lc lotjagi4g1v0338500 lotjagi1g1v0508900 lotjagi2g1v0333700_lc lotjagi1g1v0075900 lotjagi1g1v0710300 lotjagi6g1v0155300_lc lotjagi1g1v0337500
lotjagi5g1v0255700 lotjagi3g1v0112300 lotjagi4g1v0389000 lotjagi5g1v0323300 lotjagi4g1v0362600 lotjagi5g1v0219200 lotjagi1g1v0029000 lotjagi6g1v0361200 lotjagi2g1v0219000 lotjagi1g1v0053500 lotjagi5g1v0051900 lotjagi3g1v0454700 lotjagi6g1v0353700 lotjagi2g1v0394400 lotjagi1g1v0470300 lotjagi6g1v0301300 lotjagi3g1v0443900 lotjagi2g1v0303500 lotjagi1g1v0014100 lotjagi2g1v0407300 lotjagi3g1v0448900 lotjagi1g1v0298000 lotjagi4g1v0038600 lotjagi6g1v0114800 lotjagi3g1v0285400
lotjagi3g1v0135400 lotjagi1g1v0662800 lotjagi6g1v0125500 lotjagi3g1v0521100 lotjagi5g1v0348400 lotjagi1g1v0299200 lotjagi3g1v0162000 lotjagi1g1v0770100 lotjagi5g1v0132600 lotjagi1g1v0662700_lc lotjagi3g1v0249200 lotjagi2g1v0403000 lotjagi4g1v0250600 lotjagi4g1v0188600 lotjagi1g1v0066600 lotjagi2g1v0242600 lotjagi5g1v0019300 lotjagi4g1v0123900 lotjagi2g1v0191600 lotjagi5g1v0163500 lotjagi1g1v0478300 lotjagi6g1v0220400 lotjagi4g1v0169500 lotjagi4g1v0411100 lotjagi1g1v0402000
lotjagi5g1v0066400 lotjagi3g1v0184800_lc lotjagi3g1v0182900 lotjagi6g1v0302800 lotjagi1g1v0511000 lotjagi5g1v0303400 lotjagi4g1v0100800 lotjagi1g1v0052300 lotjagi4g1v0263900 lotjagi3g1v0006900 lotjagi4g1v0131700 lotjagi3g1v0471400 lotjagi1g1v0682500 lotjagi3g1v0493900 lotjagi2g1v0432200 lotjagi2g1v0436900 lotjagi1g1v0544500 lotjagi3g1v0296000 lotjagi3g1v0392500 lotjagi1g1v0393900 lotjagi3g1v0061100 lotjagi1g1v0316200 lotjagi4g1v0170000 lotjagi1g1v0708200 lotjagi2g1v0395000
lotjagi3g1v0293800 lotjagi6g1v0044700 lotjagi4g1v0240200_lc lotjagi5g1v0184200 lotjagi2g1v0300000 lotjagi5g1v0097500 lotjagi2g1v0393900 lotjagi1g1v0267600 lotjagi5g1v0105800 lotjagi2g1v0372500 lotjagi6g1v0333500 lotjagi2g1v0319800 lotjagi1g1v0768800 lotjagi2g1v0373000 lotjagi5g1v0306300 lotjagi4g1v0244600 lotjagi1g1v0144500 lotjagi4g1v0348700 lotjagi1g1v0278800 lotjagi3g1v0153000 lotjagi1g1v0285800 lotjagi1g1v0143100 lotjagi3g1v0131800 lotjagi1g1v0663200 lotjagi1g1v0763600
lotjagi1g1v0521000 lotjagi4g1v0273800 lotjagi2g1v0242800 lotjagi1g1v0789100 lotjagi6g1v0298400 lotjagi3g1v0133600 lotjagi3g1v0464700 lotjagi4g1v0395200 lotjagi4g1v0130800 lotjagi6g1v0231500_lc lotjagi6g1v0313000 lotjagi3g1v0209600 lotjagi2g1v0101300 lotjagi1g1v0568700 lotjagi1g1v0141200 lotjagi6g1v0258200 lotjagi3g1v0468800 lotjagi3g1v0384100 lotjagi1g1v0467700 lotjagi3g1v0445700 lotjagi4g1v0102400 lotjagi4g1v0390500 lotjagi1g1v0085900 lotjagi2g1v0243000 lotjagi6g1v0301200
lotjagi2g1v0404000 lotjagi2g1v0297400 lotjagi1g1v0469400 lotjagi3g1v0056700 lotjagi6g1v0262400 lotjagi5g1v0221000 lotjagi1g1v0261000 lotjagi3g1v0272700 lotjagi4g1v0418200 lotjagi2g1v0145600 lotjagi4g1v0054900 lotjagi1g1v0767400 lotjagi2g1v0274900 lotjagi1g1v0157700 lotjagi5g1v0259100 lotjagi1g1v0502800_lc lotjagi6g1v0006100 lotjagi5g1v0351200 lotjagi1g1v0737600 lotjagi3g1v0511400 lotjagi1g1v0787300 lotjagi3g1v0061900 lotjagi1g1v0402800 lotjagi1g1v0775200 lotjagi2g1v0258300
lotjagi1g1v0768100 lotjagi4g1v0289100 lotjagi5g1v0101400 lotjagi6g1v0248400 lotjagi1g1v0520100 lotjagi2g1v0156100 lotjagi3g1v0497500 lotjagi6g1v0029400 lotjagi3g1v0384600 lotjagi3g1v0396300 lotjagi3g1v0452500 lotjagi1g1v0297900 lotjagi3g1v0148400 lotjagi3g1v0007000 lotjagi4g1v0344300 lotjagi3g1v0055300 lotjagi3g1v0493700 lotjagi1g1v0239100 lotjagi1g1v0705300 lotjagi1g1v0158600 lotjagi1g1v0183700 lotjagi3g1v0148700 lotjagi2g1v0411500 lotjagi3g1v0139500 lotjagi3g1v0005900_lc
lotjagi1g1v0730300 lotjagi3g1v0364700_lc lotjagi5g1v0255800 lotjagi2g1v0263800 lotjagi4g1v0437300 lotjagi5g1v0334800 lotjagi1g1v0146600 lotjagi5g1v0287200 lotjagi5g1v0077300 lotjagi3g1v0344100 lotjagi2g1v0334000 lotjagi3g1v0014600 lotjagi6g1v0229100 lotjagi4g1v0027900 lotjagi1g1v0179100 lotjagi3g1v0364600 lotjagi6g1v0133500 lotjagi3g1v0155100 lotjagi2g1v0436800 lotjagi2g1v0360500 lotjagi6g1v0101500 lotjagi5g1v0286700 lotjagi5g1v0295100 lotjagi2g1v0371600 lotjagi4g1v0119100
lotjagi6g1v0034700 lotjagi5g1v0317900 lotjagi5g1v0174900 lotjagi5g1v0309000 lotjagi4g1v0453800 lotjagi6g1v0301000 lotjagi5g1v0302500 lotjagi5g1v0106900 lotjagi1g1v0656100 lotjagi3g1v0424400 lotjagi4g1v0225900 lotjagi2g1v0379100 lotjagi5g1v0245700 lotjagi6g1v0177900 lotjagi4g1v0457200 lotjagi1g1v0628400 lotjagi3g1v0399500 lotjagi4g1v0330200 lotjagi3g1v0519000 lotjagi2g1v0299900 lotjagi2g1v0205100 lotjagi3g1v0136900 lotjagi3g1v0190400 lotjagi1g1v0533200 lotjagi1g1v0227600
lotjagi1g1v0529900 lotjagi5g1v0353500 lotjagi2g1v0207100 lotjagi1g1v0662400 lotjagi3g1v0262000 lotjagi5g1v0027100 lotjagi2g1v0252700 lotjagi2g1v0363600 lotjagi4g1v0460200 lotjagi4g1v0349700 lotjagi1g1v0799200 lotjagi3g1v0081600 lotjagi4g1v0138700 lotjagi3g1v0505000 lotjagi3g1v0500000 lotjagi2g1v0362700 lotjagi6g1v0359500 lotjagi3g1v0163600 lotjagi2g1v0076400 lotjagi2g1v0353400 lotjagi5g1v0357200 lotjagi5g1v0193000 lotjagi3g1v0100000 lotjagi1g1v0605200 lotjagi2g1v0385000
lotjagi4g1v0085300 lotjagi1g1v0456100 lotjagi6g1v0301100 lotjagi4g1v0019300 lotjagi3g1v0407100 lotjagi4g1v0428400 lotjagi2g1v0372400 lotjagi6g1v0095700 lotjagi2g1v0242700 lotjagi1g1v0509300 lotjagi1g1v0141600 lotjagi2g1v0304900 lotjagi6g1v0138400 lotjagi1g1v0068000 lotjagi1g1v0105100 lotjagi4g1v0392200 lotjagi6g1v0248100 lotjagi3g1v0344200_lc lotjagi3g1v0201900 lotjagi1g1v0755800 lotjagi3g1v0237000 lotjagi5g1v0077600 lotjagi2g1v0408600 lotjagi3g1v0471300 lotjagi4g1v0294800
lotjagi1g1v0341100 lotjagi3g1v0343800_lc lotjagi6g1v0063000 lotjagi3g1v0375800 lotjagi1g1v0727100 lotjagi2g1v0180200 lotjagi2g1v0440100 lotjagi4g1v0001800 lotjagi1g1v0705200 lotjagi4g1v0240300 lotjagi6g1v0098400 lotjagi3g1v0523500_lc lotjagi6g1v0104900 lotjagi1g1v0116200 lotjagi6g1v0066100 lotjagi3g1v0159600 lotjagi5g1v0182000 lotjagi1g1v0298600 lotjagi5g1v0074600 lotjagi1g1v0482300 lotjagi1g1v0678600 lotjagi2g1v0389200 lotjagi6g1v0194100 lotjagi6g1v0310200 lotjagi5g1v0259900
lotjagi5g1v0006400 lotjagi1g1v0135300 lotjagi3g1v0444000_lc lotjagi6g1v0318800 lotjagi6g1v0278400 lotjagi3g1v0484900 lotjagi4g1v0408100 lotjagi5g1v0063000 lotjagi5g1v0331400 lotjagi6g1v0054100 lotjagi3g1v0466500 lotjagi1g1v0440300 lotjagi3g1v0389900 lotjagi4g1v0394000 lotjagi6g1v0077400 lotjagi3g1v0113500 lotjagi6g1v0276300 lotjagi3g1v0126700 lotjagi6g1v0276200 lotjagi2g1v0251200 lotjagi1g1v0262900 lotjagi1g1v0788700 lotjagi1g1v0521200 lotjagi1g1v0760400 lotjagi4g1v0055700
lotjagi3g1v0042100 lotjagi5g1v0190600 lotjagi3g1v0147900 lotjagi5g1v0030800 lotjagi1g1v0739300 lotjagi4g1v0096900 lotjagi1g1v0533700 lotjagi1g1v0402500 lotjagi4g1v0455900 lotjagi4g1v0114100 lotjagi1g1v0290900 lotjagi1g1v0606000 lotjagi4g1v0238800 lotjagi1g1v0307200 lotjagi3g1v0477300 lotjagi6g1v0325500 lotjagi1g1v0337400 lotjagi1g1v0647800 lotjagi3g1v0231200 lotjagi5g1v0352300 lotjagi2g1v0349300 lotjagi5g1v0351700 lotjagi5g1v0332000 lotjagi6g1v0304500 lotjagi1g1v0582400
lotjagi1g1v0702900 lotjagi6g1v0140600 lotjagi4g1v0352100 lotjagi4g1v0419300 lotjagi2g1v0202400 lotjagi2g1v0445100 lotjagi3g1v0332500 lotjagi6g1v0353800 lotjagi3g1v0048100 lotjagi5g1v0105900 lotjagi1g1v0297800 lotjagi1g1v0792700 lotjagi2g1v0335000 lotjagi4g1v0247600 lotjagi1g1v0268000 lotjagi1g1v0599300 lotjagi5g1v0015300 lotjagi1g1v0592900 lotjagi1g1v0588800 lotjagi6g1v0338900 lotjagi2g1v0264200 lotjagi6g1v0228900 lotjagi6g1v0261700 lotjagi1g1v0458700 lotjagi3g1v0282800
lotjagi3g1v0060600 lotjagi4g1v0076000 lotjagi4g1v0232700_lc lotjagi6g1v0090600 lotjagi3g1v0385600 lotjagi1g1v0727200 lotjagi3g1v0407300 lotjagi6g1v0350200 lotjagi6g1v0332300 lotjagi4g1v0241400 lotjagi3g1v0067000 lotjagi3g1v0421700_lc lotjagi4g1v0410700 lotjagi1g1v0002200 lotjagi4g1v0221400 lotjagi1g1v0297700 lotjagi3g1v0320300 lotjagi4g1v0059800 lotjagi1g1v0321500 lotjagi5g1v0352800_lc lotjagi4g1v0232400 lotjagi1g1v0567500 lotjagi2g1v0318300 lotjagi2g1v0146500 lotjagi5g1v0287300
lotjagi1g1v0153500 lotjagi1g1v0479400 lotjagi1g1v0059200 lotjagi5g1v0224800 lotjagi3g1v0035100 lotjagi2g1v0367000 lotjagi5g1v0270900 lotjagi1g1v0194100 lotjagi3g1v0390200 lotjagi4g1v0069200 lotjagi6g1v0220300_lc lotjagi6g1v0251900 lotjagi2g1v0286600 lotjagi4g1v0038400

Protein homeostasis > ubiquitin-proteasome system > ubiquitin-fold protein deconjugation (55):
- lotjagi1g1v0029400
- lotjagi1g1v0061200
- lotjagi1g1v0137200
- lotjagi1g1v0138100
- lotjagi1g1v0230900
- lotjagi1g1v0235300
- lotjagi1g1v0347400
- lotjagi1g1v0347900
- lotjagi1g1v0373600
- lotjagi1g1v0393500
- lotjagi1g1v0496000
- lotjagi1g1v0585900
- lotjagi1g1v0652500
- lotjagi1g1v0657900
- lotjagi1g1v0739200
- lotjagi1g1v0768400
- lotjagi2g1v0105200
- lotjagi2g1v0156500
- lotjagi2g1v0326600
- lotjagi2g1v0364400
- lotjagi3g1v0145200
- lotjagi3g1v0146900
- lotjagi3g1v0179500
- lotjagi3g1v0184600
- lotjagi3g1v0215900
- lotjagi3g1v0248500
- lotjagi3g1v0331000
- lotjagi3g1v0376700
- lotjagi3g1v0427700
- lotjagi3g1v0475100_lc
- lotjagi3g1v0545800
- lotjagi3g1v0553000
- lotjagi4g1v0102800
- lotjagi4g1v0165400
- lotjagi4g1v0199000
- lotjagi4g1v0287500
- lotjagi4g1v0340000_lc
- lotjagi4g1v0396700
- lotjagi4g1v0405700
- lotjagi5g1v0049800
- lotjagi5g1v0054200
- lotjagi5g1v0064500
- lotjagi5g1v0081000
- lotjagi5g1v0145000
- lotjagi5g1v0200600
- lotjagi5g1v0203800
- lotjagi5g1v0256900
- lotjagi5g1v0271900
- lotjagi6g1v0036200
- lotjagi6g1v0196100
- lotjagi6g1v0196400_lc
- lotjagi6g1v0250200
- lotjagi6g1v0342100
- lotjagi6g1v0349500
- lotjagi6g1v0357400

Protein homeostasis > ubiquitin-proteasome system > membrane-associated protein degradation (41):
- lotjagi1g1v0064900
- lotjagi1g1v0177300
- lotjagi1g1v0550600
- lotjagi1g1v0618700
- lotjagi1g1v0689100
- lotjagi1g1v0717900
- lotjagi1g1v0743800
- lotjagi2g1v0083800
- lotjagi2g1v0263400
- lotjagi2g1v0277900
- lotjagi2g1v0355900
- lotjagi2g1v0371600
- lotjagi2g1v0375600
- lotjagi2g1v0449600
- lotjagi3g1v0002300
- lotjagi3g1v0183800
- lotjagi3g1v0251100
- lotjagi3g1v0282100
- lotjagi3g1v0487400
- lotjagi3g1v0505600
- lotjagi4g1v0010800
- lotjagi4g1v0056900
- lotjagi4g1v0136800
- lotjagi4g1v0201200
- lotjagi4g1v0443900
- lotjagi4g1v0456800
- lotjagi4g1v0464700
- lotjagi5g1v0081500
- lotjagi5g1v0178500
- lotjagi5g1v0199500
- lotjagi5g1v0259100
- lotjagi6g1v0066700
- lotjagi6g1v0138100
- lotjagi6g1v0175300
- lotjagi6g1v0209700
- lotjagi6g1v0209900
- lotjagi6g1v0227500
- lotjagi6g1v0235900
- lotjagi6g1v0289700
- lotjagi6g1v0295800
- lotjagi6g1v0342100

Protein homeostasis > ubiquitin-proteasome system > 26S proteasome (60):
lotjagi1g1v0052500, lotjagi1g1v0080300, lotjagi1g1v0157600, lotjagi1g1v0237700, lotjagi1g1v0264100, lotjagi1g1v0397200, lotjagi1g1v0397800, lotjagi1g1v0422700, lotjagi1g1v0431400, lotjagi1g1v0445900, lotjagi1g1v0485700, lotjagi1g1v0577500, lotjagi1g1v0656000, lotjagi1g1v0700400, lotjagi1g1v0767900, lotjagi1g1v0770200, lotjagi1g1v0778500, lotjagi1g1v0798800, lotjagi2g1v0125900, lotjagi2g1v0221000_lc, lotjagi2g1v0287000_lc, lotjagi2g1v0297500, lotjagi2g1v0339600, lotjagi2g1v0362800, lotjagi2g1v0380200,
lotjagi2g1v0410600, lotjagi2g1v0447800, lotjagi2g1v0452800, lotjagi3g1v0135900, lotjagi3g1v0198400, lotjagi3g1v0323300, lotjagi3g1v0341600, lotjagi3g1v0406600, lotjagi3g1v0433000, lotjagi3g1v0451200, lotjagi3g1v0466400, lotjagi3g1v0537400, lotjagi4g1v0025800, lotjagi4g1v0129500, lotjagi4g1v0130000, lotjagi4g1v0224400, lotjagi4g1v0317200, lotjagi4g1v0351800, lotjagi4g1v0405800, lotjagi4g1v0439200, lotjagi4g1v0459700, lotjagi5g1v0012100, lotjagi5g1v0014300, lotjagi5g1v0017400, lotjagi5g1v0025800,
lotjagi5g1v0124500, lotjagi5g1v0246600, lotjagi5g1v0345600, lotjagi6g1v0045000, lotjagi6g1v0070800, lotjagi6g1v0082700, lotjagi6g1v0136800, lotjagi6g1v0203400, lotjagi6g1v0216900, lotjagi6g1v0316900

Identifier: 19.2
Parent bin: Protein homeostasis
Child terms with annotated genes: Protein homeostasis > ubiquitin-proteasome system > N-degron pathways (33); Protein homeostasis > ubiquitin-proteasome system > ubiquitin-fold protein conjugation (514); Protein homeostasis > ubiquitin-proteasome system > ubiquitin-fold protein deconjugation (55); Protein homeostasis > ubiquitin-proteasome system > membrane-associated protein degradation (41); Protein homeostasis > ubiquitin-proteasome system > 26S proteasome (60)
